Organism: Mus musculus (translated from human by orthology)

Regulation collected from pathway and interaction resources:
Acvr1 (Activin receptor type-1) acts on [this gene product] [HPRD, PhosphoPoint; PMID 15761153]
Tgfbr1 (TGF-beta receptor type-1) acts on [this gene product] [HPRD, PhosphoPoint; PMID 15761153]

Target: Rab33b
Identifier: O35963
Protein name: Ras-related protein Rab-33B